One subsystem of EMBL GEMs Paraburkholderia megapolitana LMG 23650, a genome-scale metabolic model of Paraburkholderia megapolitana LMG 23650: 5 reactions and 5 genes.
The model file names no subsystems; reactions are grouped by the subsystem or pathway that their identifiers have in BiGG, VMH, KEGG or MetaCyc, so a group may be only a fragment of its pathway.

reaction | equation | compartment | EC | gene rule | PMID
Adenosine 5'-phosphosulfate reductase; | Adenosine 5'-phosphosulfate + Reduced thioredoxin -> AMP + 2 H+ + Sulfite + Oxidized thioredoxin | cytosol | 1.8.4.10 | WP_091010814.1 | -
Sulfite reductase (NADPH2) | 5 H+ + 3 NADPH + Sulfite -> 3 H2O + Hydrogen sulfide + 3 NADP+ | cytosol | 1.8.1.2 | WP_091010812.1 and WP_091011773.1 | -
FMNH2 dependent monooxygenase | Reduced FMN + O2 + Taurine -> Aminoacetaldehyde + FMN + H+ + H2O + Sulfite | cytosol | - | WP_091016305.1 | -
Aminoacetaldehyde oxidation | Aminoacetaldehyde + H2O + NAD+ -> Glycine + 2 H+ + NADH | cytosol | - | WP_091019319.1 | -
Metanesulfonate reductase  NADPH2 | 3 H2O + 3 NADP+ + Methanethiol <-> 4 H+ + Methanesulfonate + 3 NADPH | cytosol | 1.8.2.2 | - | -

Genes: WP_091019319.1, WP_091010814.1, WP_091016305.1, WP_091010812.1, WP_091011773.1

Subsystem: Sulfur metabolism